Organism: Donacobius atricapilla. Proteins placed by automatic annotation (unreviewed entries).

Member: phosphatidylinositol N-acetylglucosaminyltransferase (EC 2.4.1.198). Genes: Piga (DONATR_R13717, A0A851JXQ3)
  a 1,2-diacyl-sn-glycero-3-phospho-(1D-myo-inositol) + UDP-N-acetyl-alpha-D-glucosamine = a 6-(N-acetyl-alpha-D-glucosaminyl)-1-(1,2-diacyl-sn-glycero-3-phospho)-1D-myo-inositol + UDP + H(+) [RHEA:14789]
Other members. Genes: Pigw (DONATR_R02363, A0A851IRM5), Pigx (DONATR_R05967, A0A851IS91), Pigc (DONATR_R12127, A0A851IX79), Pigl (DONATR_R04637, A0A851J7C0), Pigh (DONATR_R09269, A0A851J7D4), Pigg (DONATR_R07148, A0A851JBC7), Pigu (DONATR_R06411, A0A851JDB2), Pign (DONATR_R04217, A0A851JE54), Pigv (DONATR_R10483, A0A851JGF8), Pigo (DONATR_R06839, A0A851JHV4), Pigk (DONATR_R08723, A0A851JHX0), Pigs (DONATR_R03792, A0A851JLK8), Pigm (DONATR_R04031, A0A851JMZ1), Pigp (DONATR_R14377, A0A851JV40)

Pathway: glycosylphosphatidylinositol-anchor biosynthesis (glycolipid biosynthesis) in Donacobius atricapilla.
